Pathway: Hormone signaling - Dermacentor silvarum
KEGG pathway dsv04081
Organism: Dermacentor silvarum (Eukaryotes > Animals > other Arthropods > Chelicerates)
Projected from a reference pathway through KEGG orthologs, so not all of it need apply to this organism.
Class: Environmental Information Processing > Signaling molecules and interaction

Interactions and regulation (reference wiring, genes placed by orthology)
* 119435495 [TRHR] activates Gbeta5 group (Gbeta5, 119432361 [GNAQ], 119434032 [GNAQ], 119456396 [GNAQ], 119446577 [GNB1], 119446578 [GNB1]).
* Gbeta5 group activates norpA/119459342 [PLCB].
* Urodilatin activates 119442819 [NPR1] group (119442819 [NPR1], 119455386 [NPR1], 119456276 [NPR1], 119456277 [NPR1], 119456319 [NPR1]).
* 119442819 [NPR1] group activates 3',5'-Cyclic GMP.
* 3',5'-Cyclic GMP activates for/119445576 [PRKG1].
* 119440749 [GNRHR] group (119440749 [GNRHR], 119440776 [GNRHR], 119440802 [GNRHR], 119442877 [GNRHR], 119443765 [GNRHR]) activates Gbeta5 group and Galphas group (Galphas, Gbeta5, 119446577 [GNB1], 119446578 [GNB1]).
* Galphas group activates Adcy2 group (Adcy2, Ac13E, 119442413 [ADCY1], 119449210 [ADCY3], 119442339 [ADCY5], 119448858 [ADCY8]).
* Adcy2 group activates 3',5'-Cyclic AMP.
* 3',5'-Cyclic AMP activates Pka-C1.
* 119434486 [CRHR1] group (119434486 [CRHR1], 119434568 [CRHR1], 119441003 [CRHR1], 119441568 [CRHR1], 119441573 [CRHR1], 119440758 [CRHR2], 119449469 [CRHR2]) activates Gbeta5 group, Galphai group (Galphai, Galphao, Gbeta5, 119446577 [GNB1], 119446578 [GNB1]) and Galphas group.
* Galphai group inhibits Adcy2 group.
* L-Noradrenaline/L-Adrenaline activates 119455792 [ADRA1B].
* 119455792 [ADRA1B] activates Gbeta5 group.
* 119466286 [HCRTR2] activates Gbeta5 group and Galphas group.
* Dopamine activates 119450367 [DRD1]/119455969 [DRD5], 119455930 [DRD2] and the complex of 119450367 [DRD1] + 119455930 [DRD2].
* 119455930 [DRD2] activates Galphai group.
* 119450367 [DRD1]/119455969 [DRD5] activates Galphas group.
* 119450367 [DRD1] activates Gbeta5 group.
* 119450367 [DRD1] binds 119455930 [DRD2].
* Galphai group activates Nos.
* 119440687 [AVPR1A] group (119440687 [AVPR1A], 119440734 [AVPR1A], 119440765 [AVPR1A], 119448618 [AVPR1A], 119440683 [AVPR1B]) activates Galphas group.
* 119461122 [IRS1] activates Pi3K92E/Pi3K21B/119446413 [PIK3CA_B_D].
* beta-Endorphin activates 119449585 [OPRK1]/119452675 [OPRK1].
* 119449585 [OPRK1]/119452675 [OPRK1] activates Gbeta5 group and Galphai group.
* Lgr1 activates Galphas group and Gbeta5 group.
* hop activates Stat92E.
* 119433516 [CALCR] group (119433516 [CALCR], 119439997 [CALCR], 119440350 [CALCR], 119441750 [CALCR], 119441784 [CALCR], 119442190 [CALCR], 119442192 [CALCR]) activates Galphas group.
* 3',5'-Cyclic AMP activates Epac.
* 119433978 [CCKAR] group (119433978 [CCKAR], 119448374 [CCKAR], 119448420 [CCKAR], 119449951 [CCKAR]) activates Gbeta5 group and cta group (cta, Gbeta5, 119446577 [GNB1], 119446578 [GNB1]).
* cta group activates 119437689 [RHOA] group (119437689 [RHOA], 119437798 [RHOA], 119449370 [RHOA], 119465799 [RHOA], 119466111 [RHOA], 119466536 [RHOA], 119466537 [RHOA]).
* Triiodothyronine activates 119442818 [ITGAV].
* 119442818 [ITGAV] activates norpA/119459342 [PLCB] and Src64B.
* Thyroxine activates 119442818 [ITGAV].
* Calcitonin gene-related peptide 1/Calcitonin gene-related peptide 2 activates 119433516 [CALCR] group.
* 119433516 [CALCR] group activates Galphai group and Gbeta5 group.
* Mad activates Med.
* Src64B activates Pi3K92E/Pi3K21B/119446413 [PIK3CA_B_D].
* 119440814 [PTH1R] activates Gbeta5 group and Galphas group.
* 119431202 [ADIPOR]/119449285 [ADIPOR]/119449916 [ADIPOR] activates 119461469 [APPL1].
* 119461469 [APPL1] activates Lkb1.

Genes
* 119435495: thyrotropin-releasing hormone receptor-like [K04282]
* 119432361: guanine nucleotide-binding protein G(q) subunit alpha [K04634]
* 119434032: guanine nucleotide-binding protein G(q) subunit alpha [K04634]
* 119456396: guanine nucleotide-binding protein G(q) subunit alpha isoform X1 [K04634]
* 119446577: guanine nucleotide-binding protein G(I)/G(S)/G(T) subunit beta-1 [K04536]
* 119446578: guanine nucleotide-binding protein G(I)/G(S)/G(T) subunit beta-1 [K04536]
* Gbeta5 (119442219): guanine nucleotide-binding protein subunit beta-5-like [K04539]
* norpA (119458664): 1-phosphatidylinositol 4,5-bisphosphate phosphodiesterase-like [K05858; EC 3.1.4.11]
* 119459342: 1-phosphatidylinositol 4,5-bisphosphate phosphodiesterase classes I and II-like [K05858; EC 3.1.4.11]
* Galphas (119432526): guanine nucleotide-binding protein G(s) subunit alpha isoform X1 [K04632]
* 119442413: Ca(2+)/calmodulin-responsive adenylate cyclase isoform X1 [K08041; EC 4.6.1.1]
* Adcy2 (119436082): adenylate cyclase type 2 [K08042; EC 4.6.1.1]
* 119449210: adenylate cyclase type 3 isoform X1 [K08043; EC 4.6.1.1]
* 119442339: adenylate cyclase type 5-like isoform X1 [K08045; EC 4.6.1.1]
* 119448858: adenylate cyclase type 5-like [K08048; EC 4.6.1.1]
* Ac13E (119449545): adenylate cyclase type 9 isoform X1 [K08049; EC 4.6.1.1]
* Pka-C1 (119433476): cAMP-dependent protein kinase catalytic subunit 1 isoform X6 [K04345; EC 2.7.11.11]
* Galphai (119461834): guanine nucleotide-binding protein G(i) subunit alpha [K04630]
* Galphao (119436153): guanine nucleotide-binding protein G(o) subunit alpha [K04534]
* 119440749: gonadotropin-releasing hormone receptor [K04280]
* 119440776: adipokinetic hormone/corazonin-related peptide receptor variant I [K04280]
* 119440802: adipokinetic hormone/corazonin-related peptide receptor variant I-like [K04280]
* 119442877: LOW QUALITY PROTEIN: adipokinetic hormone/corazonin-related peptide receptor variant I-like [K04280]
* 119443765: gonadotropin-releasing hormone receptor [K04280]
* 119434486: corticotropin-releasing factor receptor 1 [K04578]
* 119434568: corticotropin-releasing factor receptor 1 [K04578]
* 119441003: diuretic hormone receptor-like [K04578]
* 119441568: diuretic hormone receptor [K04578]
* 119441573: diuretic hormone receptor-like [K04578]
* 119440758: corticotropin-releasing factor receptor 2 [K04579]
* 119449469: corticotropin-releasing factor receptor 2 [K04579]
* 119466286: orexin receptor type 2 [K04239]
* 119460223: oxytocin-neurophysin 1 [K05243]
* 119440687: vasopressin V1a receptor [K04226]
* 119440734: oxytocin receptor-like [K04226]
* 119440765: oxytocin receptor [K04226]
* 119448618: vasopressin V1a receptor [K04226]
* 119440683: oxytocin receptor [K04227]
* 119449585: somatostatin receptor type 4 [K04214]
* 119452675: somatostatin receptor type 4-like [K04214]
* Lgr1 (119443058): LOW QUALITY PROTEIN: follicle-stimulating hormone receptor-like [K04249]
* hop (119442720): tyrosine-protein kinase hopscotch [K04447; EC 2.7.10.2]
* Stat92E (119456101): signal transducer and activator of transcription 5A-like isoform X1 [K11224]
* Epac (119441883): rap guanine nucleotide exchange factor 4 isoform X3 [K04351]
* 119461632: LOW QUALITY PROTEIN: monocarboxylate transporter 10-like [K08187]
* 119442818: integrin alpha-5 isoform X1 [K06487]
* Src64B (119432011): tyrosine-protein kinase fyna [K05704; EC 2.7.10.2]
* 119433516: calcitonin gene-related peptide type 1 receptor-like isoform X1 [K04576]
* 119439997: calcitonin gene-related peptide type 1 receptor-like isoform X2 [K04576]
* 119440350: calcitonin gene-related peptide type 1 receptor-like isoform X1 [K04576]
* 119441750: calcitonin gene-related peptide type 1 receptor-like [K04576]
* 119441784: calcitonin gene-related peptide type 1 receptor-like isoform X2 [K04576]
* 119442190: calcitonin gene-related peptide type 1 receptor [K04576]
* 119442192: calcitonin gene-related peptide type 1 receptor-like [K04576]
* 119440814: parathyroid hormone/parathyroid hormone-related peptide receptor-like isoform X1 [K04585]
* 119442819: atrial natriuretic peptide receptor 1 [K12323; EC 4.6.1.2]
* 119455386: atrial natriuretic peptide receptor 1 [K12323; EC 4.6.1.2]
* 119456276: atrial natriuretic peptide receptor 1-like [K12323; EC 4.6.1.2]
* 119456277: atrial natriuretic peptide receptor 1 [K12323; EC 4.6.1.2]
* 119456319: atrial natriuretic peptide receptor 1-like isoform X1 [K12323; EC 4.6.1.2]
* for (119436380): cGMP-dependent protein kinase 1 isoform X1 [K07376; EC 2.7.11.12]
* 119445576: cGMP-dependent protein kinase 1 [K07376; EC 2.7.11.12]
* 119455792: alpha-1A adrenergic receptor [K04136]
* 119450367: dopamine receptor 1 [K04144]
* 119455930: dopamine D2-like receptor [K04145]
* 119455969: beta-3 adrenergic receptor [K05840]
* Nos (119446119): nitric oxide synthase-like protein isoform X1 [K13240; EC 1.14.13.39]
* 119461122: insulin receptor substrate 1-like isoform X4 [K16172]
* Pi3K92E (119445433): phosphatidylinositol 4,5-bisphosphate 3-kinase catalytic subunit beta isoform [K00922; EC 2.7.1.153]
* 119446413: phosphatidylinositol 4,5-bisphosphate 3-kinase catalytic subunit alpha isoform-like [K00922; EC 2.7.1.153]
* Pi3K21B (119433196): phosphatidylinositol 3-kinase regulatory subunit alpha-like isoform X2 [K02649]
* 119464644: bombyxin B-1 homolog isoform X2 [K04526]
* cta (119453135): guanine nucleotide-binding protein subunit alpha-12 [K04346]
* 119437689: uncharacterized protein LOC119437689 [K04513]
* 119437798: uncharacterized protein LOC119437798 [K04513]
* 119449370: rho-related GTP-binding protein RhoC [K04513]
* 119465799: ras-like GTP-binding protein Rho1 isoform X1 [K04513]
* 119466111: ras-like GTP-binding protein rhoA [K04513]
* 119466536: ras-like GTP-binding protein Rho1 [K04513]
* 119466537: ras-like GTP-binding protein rhoA isoform X1 [K04513]
* 119433978: cholecystokinin receptor type A [K04194]
* 119448374: gastrin/cholecystokinin type B receptor [K04194]
* 119448420: cholecystokinin receptor [K04194]
* 119449951: cholecystokinin receptor type A isoform X3 [K04194]
* tkv (119436852): bone morphogenetic protein receptor type-1B [K13578; EC 2.7.11.30]
* Mad (119449997): protein mothers against dpp-like isoform X1 [K04676]
* Med (119455703): mothers against decapentaplegic homolog 4-like isoform X1 [K04501]
* 119431202: adiponectin receptor protein [K07297]
* 119449285: adiponectin receptor protein 2 [K07297]
* 119449916: adiponectin receptor protein 2 [K07297]
* 119461469: DCC-interacting protein 13-alpha isoform X1 [K08733]
* Lkb1 (119461728): serine/threonine-protein kinase STK11 [K07298; EC 2.7.11.1]
